Coenzyme metabolism > coenzyme A biosynthesis > phosphopantothenoylcysteine decarboxylase
Populus trichocarpa, MapMan bin assignment (PLAZA 5.0)

Identifier: 7.4.4
Parent bin: Coenzyme metabolism > coenzyme A biosynthesis

Genes assigned to this bin (1):
- LOC7454680 (probable phosphopantothenoylcysteine decarboxylase)
